# Sulfur relay system - Macrobrachium rosenbergii (giant freshwater prawn)
KEGG pathway mrj04122
Organism: Macrobrachium rosenbergii (giant freshwater prawn) (Eukaryotes > Animals > other Arthropods > Crustaceans)
Projected from a reference pathway through KEGG orthologs, so not all of it need apply to this organism.
Only part of this genome's gene assignments is listed here.
Class: Genetic Information Processing > Folding, sorting and degradation

Interactions and regulation (reference wiring, genes placed by orthology)
- Key: -> activation, -| inhibition, => induced expression, =| repressed expression, --- binding, -+- dissociation, ..> indirect effect, -/- lost interaction, ... state change.
- Ctu1 -> Ctu2
- Nfs1 -> Uba4
- Mocs2B --- Uba4

Genes
- Mocs2B (136846592): (RefSeq) molybdopterin synthase catalytic subunit isoform X1 [K03635; EC 2.8.1.12]
- Nfs1 (136853058): (RefSeq) cysteine desulfurase [K04487; EC 2.8.1.7]
- Uba4 (136850159): (RefSeq) adenylyltransferase and sulfurtransferase MOCS3 isoform X1 [K11996; EC 2.7.7.80, 2.8.1.11]
- Ctu1 (136840786): cytoplasmic tRNA 2-thiolation protein 1 [K14168; EC 2.7.7.-]
- Ctu2 (136825754): cytoplasmic tRNA 2-thiolation protein 2 [K14169]
